# gene30051-v1.0-hybrid targets

Organism: Fragaria vesca
Source: PlantRegMap
Method: promoter motif matches that lie in conserved elements or pass the FunTFBS conservation filter

Targets with a functional binding site (FunTFBS) (8):
gene02263-v1.0-hybrid, gene11625-v1.0-hybrid, gene16429-v1.0-hybrid, gene19157-v1.0-hybrid, gene19158-v1.0-hybrid, gene22402-v1.0-hybrid, gene22409-v1.0-hybrid, gene29836-v1.0-hybrid

Targets with a motif in a conserved element (144):
gene13412-v1.0-hybrid, gene03863-v1.0-hybrid, gene20329-v1.0-hybrid, gene23468-v1.0-hybrid, gene22532-v1.0-hybrid, gene11996-v1.0-hybrid, gene11543-v1.0-hybrid, gene15217-v1.0-hybrid, gene08618-v1.0-hybrid, gene16934-v1.0-hybrid, gene31517-v1.0-hybrid, gene17169-v1.0-hybrid, gene16614-v1.0-hybrid, gene23327-v1.0-hybrid, gene03213-v1.0-hybrid, gene03878-v1.0-hybrid, gene13301-v1.0-hybrid, gene23712-v1.0-hybrid, gene09408-v1.0-hybrid, gene30101-v1.0-hybrid, gene03828-v1.0-hybrid, gene13627-v1.0-hybrid, gene06626-v1.0-hybrid, gene21402-v1.0-hybrid, gene14850-v1.0-hybrid,
gene23870-v1.0-hybrid, gene03799-v1.0-hybrid, gene16777-v1.0-hybrid, gene03276-v1.0-hybrid, gene14888-v1.0-hybrid, gene11395-v1.0-hybrid, gene28066-v1.0-hybrid, gene10269-v1.0-hybrid, gene09285-v1.0-hybrid, gene28316-v1.0-hybrid, gene31013-v1.0-hybrid, gene02239-v1.0-hybrid, gene17573-v1.0-hybrid, gene11780-v1.0-hybrid, gene15322-v1.0-hybrid, gene10159-v1.0-hybrid, gene08925-v1.0-hybrid, gene01400-v1.0-hybrid, gene15222-v1.0-hybrid, gene21779-v1.0-hybrid, gene23387-v1.0-hybrid, gene25110-v1.0-hybrid, gene11858-v1.0-hybrid, gene14683-v1.0-hybrid, gene17388-v1.0-hybrid,
gene05358-v1.0-hybrid, gene07999-v1.0-hybrid, gene04941-v1.0-hybrid, gene15321-v1.0-hybrid, gene01361-v1.0-hybrid, gene11995-v1.0-hybrid, gene32045-v1.0-hybrid, gene25774-v1.0-hybrid, gene03495-v1.0-hybrid, gene29057-v1.0-hybrid, gene23993-v1.0-hybrid, gene23256-v1.0-hybrid, gene32401-v1.0-hybrid, gene20281-v1.0-hybrid, gene20430-v1.0-hybrid, gene08484-v1.0-hybrid, gene16194-v1.0-hybrid, gene31428-v1.0-hybrid, gene02672-v1.0-hybrid, gene21213-v1.0-hybrid, gene00914-v1.0-hybrid, gene34065-v1.0-hybrid, gene23980-v1.0-hybrid, gene06461-v1.0-hybrid, gene03324-v1.0-hybrid,
gene03494-v1.0-hybrid, gene25595-v1.0-hybrid, gene01659-v1.0-hybrid, gene15485-v1.0-hybrid, gene03862-v1.0-hybrid, gene10814-v1.0-hybrid, gene09632-v1.0-hybrid, gene08432-v1.0-hybrid, gene29493-v1.0-hybrid, gene34169-v1.0-hybrid, gene11222-v1.0-hybrid, gene28028-v1.0-hybrid, gene28315-v1.0-hybrid, gene28726-v1.0-hybrid, gene24328-v1.0-hybrid, gene08380-v1.0-hybrid, gene11850-v1.0-hybrid, gene17430-v1.0-hybrid, gene00141-v1.0-hybrid, gene25039-v1.0-hybrid, gene28870-v1.0-hybrid, gene06390-v1.0-hybrid, gene01133-v1.0-hybrid, gene06510-v1.0-hybrid, gene21963-v1.0-hybrid,
gene27315-v1.0-hybrid, gene21403-v1.0-hybrid, gene06875-v1.0-hybrid, gene03198-v1.0-hybrid, gene17788-v1.0-hybrid, gene14126-v1.0-hybrid, gene03214-v1.0-hybrid, gene01497-v1.0-hybrid, gene02312-v1.0-hybrid, gene06457-v1.0-hybrid, gene16935-v1.0-hybrid, gene14684-v1.0-hybrid, gene14823-v1.0-hybrid, gene17998-v1.0-hybrid, gene11942-v1.0-hybrid, gene22115-v1.0-hybrid, gene17802-v1.0-hybrid, gene25701-v1.0-hybrid, gene14194-v1.0-hybrid, gene32516-v1.0-hybrid, gene06653-v1.0-hybrid, gene21115-v1.0-hybrid, gene19254-v1.0-hybrid, gene15990-v1.0-hybrid, gene08999-v1.0-hybrid,
gene12408-v1.0-hybrid, gene25800-v1.0-hybrid, gene17424-v1.0-hybrid, gene27461-v1.0-hybrid, gene29190-v1.0-hybrid, gene12835-v1.0-hybrid, gene16960-v1.0-hybrid, gene23995-v1.0-hybrid, gene05751-v1.0-hybrid, gene14582-v1.0-hybrid, gene11378-v1.0-hybrid, gene13404-v1.0-hybrid, gene11852-v1.0-hybrid, gene15034-v1.0-hybrid, gene08252-v1.0-hybrid, gene23974-v1.0-hybrid, gene16942-v1.0-hybrid, gene10397-v1.0-hybrid, gene25496-v1.0-hybrid
